UMP biosynthesis via de novo pathway in Eikenella longinqua

Class: Pyrimidine metabolism. Proteins placed by automatic annotation (unreviewed entries).

Sub-pathway: (S)-dihydroorotate from bicarbonate
Step 1 of 3: carbamoyl-phosphate synthase (glutamine-hydrolyzing) (EC 6.3.5.5); glutaminase (EC 3.5.1.2). Genes: carA (A7P95_00755, A0A1A9S1I1)
  hydrogencarbonate + L-glutamine + 2 ATP + H2O = carbamoyl phosphate + L-glutamate + 2 ADP + phosphate + 2 H(+) [RHEA:18633]
  L-glutamine + H2O = L-glutamate + NH4(+) [RHEA:15889]
Step 1 of 3: carbamoyl-phosphate synthase (glutamine-hydrolyzing) (EC 6.3.5.5); carbamoyl-phosphate synthase (ammonia) (EC 6.3.4.16). Genes: carB (A7P95_04845, A0A1A9RYP4)
  hydrogencarbonate + L-glutamine + 2 ATP + H2O = carbamoyl phosphate + L-glutamate + 2 ADP + phosphate + 2 H(+) [RHEA:18633]
  hydrogencarbonate + NH4(+) + 2 ATP = carbamoyl phosphate + 2 ADP + phosphate + 2 H(+) [RHEA:18029]
Step 2 of 3: aspartate carbamoyltransferase (EC 2.1.3.2). Genes: pyrB (A7P95_06900, A0A1A9RW39)
  carbamoyl phosphate + L-aspartate = N-carbamoyl-L-aspartate + phosphate + H(+) [RHEA:20013]
Step 3 of 3: dihydroorotase (EC 3.5.2.3). Genes: pyrC (A7P95_06680, A0A1A9RXE1)
  (S)-dihydroorotate + H2O = N-carbamoyl-L-aspartate + H(+) [RHEA:24296]

Sub-pathway: UMP from orotate
Step 1 of 2: orotate phosphoribosyltransferase (EC 2.4.2.10). Genes: pyrE (A7P95_04970, A0A1A9RY92)
  orotidine 5'-phosphate + diphosphate = orotate + 5-phospho-alpha-D-ribose 1-diphosphate [RHEA:10380]
Step 2 of 2: orotidine-5'-phosphate decarboxylase (EC 4.1.1.23). Genes: pyrF (A7P95_05170, A0A1A9RW91)
  orotidine 5'-phosphate + H(+) = UMP + CO2 [RHEA:11596]

Not placed at a step:
Member: dihydroorotate oxidase (fumarate) (EC 1.3.98.1). Genes: pyrD (A7P95_02360, A0A1A9S173)
  (S)-dihydroorotate + fumarate = orotate + succinate [RHEA:30059]
  (S)-dihydroorotate + A = orotate + AH2 [RHEA:18073]
